Peptidoglycan recycling in Micromonospora endolithica

Class: Cell wall biogenesis. Proteins placed by automatic annotation (unreviewed entries).

Member: anhydro-N-acetylmuramic acid kinase (EC 2.7.1.170). Genes: anmK (D7223_06425, A0A3A9ZNS3)
  1,6-anhydro-N-acetyl-beta-muramate + ATP + H2O = N-acetyl-D-muramate 6-phosphate + ADP + H(+) [RHEA:24952]
